A KEGG organism pathway
Organism: Paraburkholderia bryophila (Prokaryotes > Bacteria > Betaproteobacteria > Paraburkholderia)
Projected from a reference pathway through KEGG orthologs, so not all of it need apply to this organism.

[Reaction sequence 1]
1. L-Arginine => N2-Succinyl-L-arginine. Succinyl-CoA + L-Arginine <=> CoA + N2-Succinyl-L-arginine (R00832, EC 2.3.1.109). Catalysed by arginine N-succinyltransferase: aruF (NDK50_06775), astA (NDK50_06780).
2. N2-Succinyl-L-arginine => N2-Succinyl-L-ornithine. N2-Succinyl-L-arginine + 2 H2O <=> N2-Succinyl-L-ornithine + CO2 + 2 Ammonia (R04189, EC 3.5.3.23). Catalysed by succinylarginine dihydrolase: astB (NDK50_06790).
3. N2-Succinyl-L-ornithine => N-Succinyl-L-glutamate 5-semialdehyde. N2-Succinyl-L-ornithine + 2-Oxoglutarate <=> N-Succinyl-L-glutamate 5-semialdehyde + L-Glutamate (R04217, EC 2.6.1.81). Catalysed by succinylornithine aminotransferase: NDK50_06770.
4. N-Succinyl-L-glutamate 5-semialdehyde => N-Succinyl-L-glutamate. N-Succinyl-L-glutamate 5-semialdehyde + NAD+ + H2O <=> N-Succinyl-L-glutamate + NADH + H+ (R05049, EC 1.2.1.71). Catalysed by succinylglutamic semialdehyde dehydrogenase: astD (NDK50_06785).
5. N-Succinyl-L-glutamate => L-Glutamate. N-Succinyl-L-glutamate + H2O <=> L-Glutamate + Succinate (R00411, EC 3.5.1.96). Catalysed by succinylglutamate desuccinylase: astE (NDK50_06795).

[Reaction sequence 2]
1. L-Arginine => Agmatine. L-Arginine <=> Agmatine + CO2 (R00566, EC 4.1.1.19). Catalysed by arginine decarboxylase: NDK50_04055.
2. Agmatine => Putrescine. Agmatine + H2O <=> Putrescine + Urea (R01157, EC 3.5.3.11). Catalysed by agmatinase: speB (NDK50_26780).
3. New starting compound: S-Adenosyl-L-methionine => S-Adenosylmethioninamine. S-Adenosyl-L-methionine + H+ <=> S-Adenosylmethioninamine + CO2 (R00178, EC 4.1.1.50). Catalysed by S-adenosylmethionine decarboxylase: speD (NDK50_34630).
4. S-Adenosylmethioninamine + Putrescine => Spermidine. S-Adenosylmethioninamine + Putrescine <=> 5'-Methylthioadenosine + Spermidine (R01920, EC 2.5.1.16). Catalysed by spermidine synthase: speE (NDK50_18095), NDK50_34655.

[Reaction sequence 3]
1. L-Glutamate => L-Glutamyl 5-phosphate. ATP + L-Glutamate <=> ADP + L-Glutamyl 5-phosphate (R00239, EC 2.7.2.11). Catalysed by glutamate 5-kinase: proB (NDK50_18340).
2. L-Glutamyl 5-phosphate => L-Glutamate 5-semialdehyde. L-Glutamate 5-semialdehyde + Orthophosphate + NADP+ <=> L-Glutamyl 5-phosphate + NADPH + H+ (R03313, EC 1.2.1.41). Catalysed by glutamate-5-semialdehyde dehydrogenase: NDK50_18015.
3. L-Glutamate 5-semialdehyde <=> (S)-1-Pyrroline-5-carboxylate. L-Glutamate 5-semialdehyde <=> (S)-1-Pyrroline-5-carboxylate + H2O (R03314). Non-enzymatic.
4. (S)-1-Pyrroline-5-carboxylate <=> L-Proline. L-Proline + NADP+ <=> (S)-1-Pyrroline-5-carboxylate + NADPH + H+ (R01251, EC 1.5.1.2). Catalysed by pyrroline-5-carboxylate reductase: proC (NDK50_02615).

[Reaction sequence 4 (genes listed for only part of it)]
1. Putrescine => N-Acetylputrescine. Reaction R01156. No gene is listed for this step.
2. N-Acetylputrescine => N4-Acetylaminobutanal. N-Acetylputrescine + H2O + Oxygen <=> N4-Acetylaminobutanal + Ammonia + Hydrogen peroxide (R04025, EC 1.4.3.4). Catalysed by monoamine oxidase: NDK50_22580, NDK50_22590.
3. N4-Acetylaminobutanal => 4-Acetamidobutanoate. N4-Acetylaminobutanal + NAD+ + H2O <=> 4-Acetamidobutanoate + NADH + H+ (R05050, EC 1.2.1.3). Catalysed by aldehyde dehydrogenase (NAD+): NDK50_04420, NDK50_05845, NDK50_06445, NDK50_32770, NDK50_33480, NDK50_33660.
4. 4-Acetamidobutanoate => 4-Aminobutanoate. Reaction R01987. No gene is listed for this step.

[Reaction sequence 5]
1. L-Proline => (S)-1-Pyrroline-5-carboxylate. L-Proline + Quinone <=> (S)-1-Pyrroline-5-carboxylate + Hydroquinone (R01253, EC 1.5.5.2). Catalysed by RHH-type transcriptional regulator, proline utilization regulon repressor / proline dehydrogenase / delta 1-pyrroline-5-carboxylate dehydrogenase: putA (NDK50_20745).
2. (S)-1-Pyrroline-5-carboxylate <=> L-Glutamate 5-semialdehyde. L-Glutamate 5-semialdehyde <=> (S)-1-Pyrroline-5-carboxylate + H2O (R03314). Non-enzymatic.
3. L-Glutamate 5-semialdehyde => L-Glutamate. L-Glutamate 5-semialdehyde + NADP+ + H2O <=> L-Glutamate + NADPH + H+ (R13148, EC 1.2.1.88). Catalysed by RHH-type transcriptional regulator, proline utilization regulon repressor / proline dehydrogenase / delta 1-pyrroline-5-carboxylate dehydrogenase: putA.

[Reaction sequence 6 (genes listed for only part of it)]
1. Putrescine => gamma-L-Glutamylputrescine. Reaction R07414. No gene is listed for this step.
2. gamma-L-Glutamylputrescine => gamma-Glutamyl-gamma-aminobutyraldehyde. gamma-L-Glutamylputrescine + H2O + Oxygen <=> gamma-Glutamyl-gamma-aminobutyraldehyde + Ammonia + Hydrogen peroxide (R07415, EC 1.4.3.-). Catalysed by gamma-glutamylputrescine oxidase: NDK50_22570, NDK50_25475, NDK50_26720.
3. gamma-Glutamyl-gamma-aminobutyraldehyde => 4-(L-gamma-Glutamylamino)butanoate. gamma-Glutamyl-gamma-aminobutyraldehyde + NAD+ + H2O <=> 4-(L-gamma-Glutamylamino)butanoate + NADH + H+ (R07417, EC 1.2.1.99). Catalysed by 4-(gamma-glutamylamino)butanal dehydrogenase: NDK50_26775. Alternatively: gamma-Glutamyl-gamma-aminobutyraldehyde + NADP+ + H2O <=> 4-(L-gamma-Glutamylamino)butanoate + NADPH + H+ (R07418, EC 1.2.1.99). Catalysed by 4-(gamma-glutamylamino)butanal dehydrogenase: NDK50_26775.
4. 4-(L-gamma-Glutamylamino)butanoate => 4-Aminobutanoate. Reaction R07419. No gene is listed for this step.

[Further reactions]
* (S)-1-Pyrroline-5-carboxylate <=> L-Proline. L-Proline + NAD+ <=> (S)-1-Pyrroline-5-carboxylate + NADH + H+ (R01248, EC 1.5.1.2). Catalysed by pyrroline-5-carboxylate reductase: proC.
* 4-Guanidinobutanamide => 4-Guanidinobutanoate. 4-Guanidinobutanamide + H2O <=> 4-Guanidinobutanoate + Ammonia (R03180, EC 3.5.1.4). Catalysed by amidase: NDK50_00770, NDK50_23585, NDK50_31300, NDK50_33060.
* 4-Guanidinobutanoate <=> 4-Aminobutanoate. 4-Guanidinobutanoate + H2O <=> 4-Aminobutanoate + Urea (R01990, EC 3.5.3.7). Catalysed by guanidinobutyrase: speB (NDK50_04210).
* L-Arginine => 5-Guanidino-2-oxopentanoate. L-Arginine + Pyruvate <=> 5-Guanidino-2-oxopentanoate + L-Alanine (R08197, EC 2.6.1.84). Catalysed by arginine:pyruvate transaminase: NDK50_27795.
* Agmatine => N-Carbamoylputrescine. Agmatine + H2O <=> N-Carbamoylputrescine + Ammonia (R01416, EC 3.5.3.12). Catalysed by agmatine deiminase: NDK50_03280, NDK50_03295.
* N-Carbamoylputrescine => Putrescine. N-Carbamoylputrescine + H2O <=> Putrescine + CO2 + Ammonia (R01152, EC 3.5.1.53). Catalysed by N-carbamoylputrescine amidase: aguB (NDK50_03285).
* 4-Aminobutyraldehyde => 4-Aminobutanoate. 4-Aminobutyraldehyde + NADP+ + H2O <=> 4-Aminobutanoate + NADPH + H+ (R01986, EC 1.2.1.3). Catalysed by aldehyde dehydrogenase (NAD+): NDK50_04420, NDK50_05845, NDK50_06445, NDK50_32770, NDK50_33480, NDK50_33660.
* 4-Aminobutyraldehyde => 4-Aminobutanoate. 4-Aminobutyraldehyde + NAD+ + H2O <=> 4-Aminobutanoate + NADH + H+ (R02549, EC 1.2.1.3). Catalysed by aldehyde dehydrogenase (NAD+): NDK50_04420, NDK50_05845, NDK50_06445, NDK50_32770, NDK50_33480, NDK50_33660.
* Putrescine => N-Acetylputrescine. Acetyl-CoA + Putrescine <=> CoA + N-Acetylputrescine (R01154, EC 2.3.1.57). Catalysed by diamine N-acetyltransferase: speG (NDK50_21140).
* Putrescine => 4-Aminobutyraldehyde. Putrescine + Pyruvate <=> 4-Aminobutyraldehyde + L-Alanine (R08714, EC 2.6.1.113). Catalysed by putrescine---pyruvate transaminase: NDK50_26750.
* Creatinine => N-Methylhydantoin. Creatinine + H2O <=> N-Methylhydantoin + Ammonia (R02922, EC 3.5.4.21). Catalysed by cytosine/creatinine deaminase: NDK50_13435.
* L-Glutamate 5-semialdehyde => L-Glutamate. L-Glutamate 5-semialdehyde + NAD+ + H2O <=> L-Glutamate + NADH + H+ (R00245, EC 1.2.1.88). Catalysed by RHH-type transcriptional regulator, proline utilization regulon repressor / proline dehydrogenase / delta 1-pyrroline-5-carboxylate dehydrogenase: putA.
* (S)-1-Pyrroline-5-carboxylate => L-Glutamate. (S)-1-Pyrroline-5-carboxylate + NAD+ + 2 H2O <=> L-Glutamate + NADH + H+ (R00707, EC 1.2.1.88). Catalysed by RHH-type transcriptional regulator, proline utilization regulon repressor / proline dehydrogenase / delta 1-pyrroline-5-carboxylate dehydrogenase: putA.
* L-Proline => Hydroxyproline. L-Proline + 2-Oxoglutarate + Oxygen <=> Hydroxyproline + Succinate + CO2 (R01252, EC 1.14.11.2). Catalysed by prolyl 4-hydroxylase: NDK50_27950.
* L-1-Pyrroline-3-hydroxy-5-carboxylate => Hydroxyproline. Hydroxyproline + NAD+ <=> L-1-Pyrroline-3-hydroxy-5-carboxylate + NADH + H+ (R03291, EC 1.5.1.2). Catalysed by pyrroline-5-carboxylate reductase: proC.
* L-1-Pyrroline-3-hydroxy-5-carboxylate => Hydroxyproline. Hydroxyproline + NADP+ <=> L-1-Pyrroline-3-hydroxy-5-carboxylate + NADPH + H+ (R03293, EC 1.5.1.2). Catalysed by pyrroline-5-carboxylate reductase: proC.
* L-4-Hydroxyglutamate semialdehyde => L-erythro-4-Hydroxyglutamate. L-erythro-4-Hydroxyglutamate + NADH + H+ <=> L-4-Hydroxyglutamate semialdehyde + NAD+ + H2O (R05051, EC 1.2.1.88). Catalysed by RHH-type transcriptional regulator, proline utilization regulon repressor / proline dehydrogenase / delta 1-pyrroline-5-carboxylate dehydrogenase: putA.
* L-erythro-4-Hydroxyglutamate => (4R)-4-Hydroxy-2-oxoglutarate. L-erythro-4-Hydroxyglutamate + 2-Oxoglutarate <=> (4R)-4-Hydroxy-2-oxoglutarate + L-Glutamate (R05052, EC 2.6.1.1). Catalysed by aspartate aminotransferase: NDK50_06380, NDK50_10170.
* L-erythro-4-Hydroxyglutamate => (4R)-4-Hydroxy-2-oxoglutarate. D-Aspartate + (4R)-4-Hydroxy-2-oxoglutarate <=> Oxaloacetate + L-erythro-4-Hydroxyglutamate (R05053, EC 2.6.1.21). Catalysed by D-alanine transaminase: NDK50_01400.
* L-1-Pyrroline-3-hydroxy-5-carboxylate => L-erythro-4-Hydroxyglutamate. L-1-Pyrroline-3-hydroxy-5-carboxylate + NAD+ + 2 H2O <=> L-erythro-4-Hydroxyglutamate + NADH + H+ (R04444, EC 1.2.1.88). Catalysed by RHH-type transcriptional regulator, proline utilization regulon repressor / proline dehydrogenase / delta 1-pyrroline-5-carboxylate dehydrogenase: putA.
* L-1-Pyrroline-3-hydroxy-5-carboxylate => L-erythro-4-Hydroxyglutamate. L-1-Pyrroline-3-hydroxy-5-carboxylate + NADP+ + 2 H2O <=> L-erythro-4-Hydroxyglutamate + NADPH + H+ (R04445, EC 1.2.1.88). Catalysed by RHH-type transcriptional regulator, proline utilization regulon repressor / proline dehydrogenase / delta 1-pyrroline-5-carboxylate dehydrogenase: putA.
* L-Proline <=> D-Proline (R01255, EC 5.1.1.4). Catalysed by proline racemase: NDK50_29090.
* 1-Pyrroline-2-carboxylate => L-Proline. L-Proline + NAD+ <=> 1-Pyrroline-2-carboxylate + NADH + H+ (R01246, EC 1.5.1.1). Catalysed by 1-piperideine-2-carboxylate/1-pyrroline-2-carboxylate reductase [NAD(P)H]: NDK50_30150.
* 1-Pyrroline-2-carboxylate => L-Proline. L-Proline + NADP+ <=> 1-Pyrroline-2-carboxylate + NADPH + H+ (R01249, EC 1.5.1.1). Catalysed by 1-piperideine-2-carboxylate/1-pyrroline-2-carboxylate reductase [NAD(P)H]: NDK50_30150.

Name of this pathway: Arginine and proline metabolism - Paraburkholderia bryophila
KEGG pathway pbry00330
Class: Metabolism > Amino acid metabolism

[Modules complete in this genome]
* Polyamine biosynthesis, arginine => agmatine => putrescine => spermidine (M00133)
* GABA biosynthesis, eukaryotes, putrescine => GABA (M00135)
* Proline biosynthesis, glutamate => proline (M00015)
* Arginine succinyltransferase pathway, arginine => glutamate (M00879)
* Proline degradation, proline => glutamate (M00970)
